Aminobenzoate degradation - Streptomyces sediminicola SCSIO 75703
KEGG pathway ssel00627
Organism: Streptomyces sediminicola SCSIO 75703
Genes are placed on KEGG's reference pathway by orthology. The organism may not use every step.
Only part of this genome's gene assignments is listed here.
Class: Metabolism > Xenobiotics biodegradation and metabolism

[Reactions]
4-Hydroxyphenylglyoxylate => 4-Hydroxybenzaldehyde. 4-Hydroxyphenylglyoxylate <=> 4-Hydroxybenzaldehyde + CO2 (R02672, EC 4.1.1.7). Catalysed by benzoylformate decarboxylase: mdlC (VM636_28885).
alpha-Oxo-benzeneacetic acid => Benzaldehyde. alpha-Oxo-benzeneacetic acid <=> Benzaldehyde + CO2 (R01764, EC 4.1.1.7). Catalysed by benzoylformate decarboxylase: mdlC.
